Organism: Corynebacterium variabile. Proteins placed by automatic annotation (unreviewed entries).

Sub-pathway: (S)-ureidoglycolate from allantoate (aminidohydrolase route)
Step 1 of 1: allantoicase (EC 3.5.3.4). Genes: alc (CVAR292_00318, A0A0X2NJT2)
  allantoate + H2O = (S)-ureidoglycolate + urea [RHEA:11016]

Pathway: (S)-allantoin degradation (nitrogen metabolism) in Corynebacterium variabile.
